Gut microbiome atlas model msp_0837: Methane metabolism
Organism: unclassified Erysipelotrichaceae (metagenomic species pangenome msp_0837)
5 reactions.
The model file names no subsystems; reactions are grouped by the subsystem or pathway that their identifiers have in BiGG, VMH, KEGG or MetaCyc, so a group may be only a fragment of its pathway.

reaction | equation | compartment | EC | gene rule | PMID
Formate:NADP+ oxidoreductase | NADP + Formate => NADPH + CO2 | cytosol | 1.2.1.43 | - | -
ATP:D-fructose-6-phosphate 1-phosphotransferase | ATP + D-fructose-6-phosphate => ADP + D-fructose-1,6-bisphosphate | cytosol | 2.7.1.11 | - | -
D-Fructose-1,6-bisphosphate D-glyceraldehyde-3-phosphate-lyase | D-fructose-1,6-bisphosphate <=> Glycerone-phosphate + Glyceraldehyde3-phosphate | cytosol | 4.1.2.13 | - | -
(R)-2-phospho-3-sulfolactate phosphohydrolase | H2O + (2R)-Phosphosulfolactate => Phosphate + H+ + (2R)-3-Sulfolactate | cytosol | 3.1.3.71 | - | -
Hydrogen:(acceptor) oxidoreductase | Coenzyme F420 + H2 => Reduced coenzyme F420 | cytosol | 1.12.98.1 | - | -